One subsystem of AGORA2 Klebsiella michiganensis MGH87, a genome-scale metabolic model of Klebsiella michiganensis MGH87, version 2.01: 69 reactions and 49 genes.
Reactions are grouped by the subsystem they have in other AGORA2 strains.

reaction | equation | compartment | EC | gene rule | PMID
2,3-Cyclic UMP 3-nucleotidohydrolase | 2,3-cyclic UMP(1-) + H2O => 3-UMP(2-) + H+ | cytoplasm | 3.1.4.16 | Klebsiella_michiganensis_MGH87__.RAST.CDS.4639 | -
2,3-Cyclic CMP 3-nucleotidohydrolase | 2,3-Cyclic CMP + H2O => 3-cmp + H+ | cytoplasm | 3.1.4.16 | Klebsiella_michiganensis_MGH87__.RAST.CDS.4639 | -
2,3-Cyclic AMP 3-nucleotidohydrolase | 2,3-Cyclic AMP + H2O => 3-AMP(2-) + H+ | cytoplasm | 3.1.4.16 | Klebsiella_michiganensis_MGH87__.RAST.CDS.4639 | -
2,3-Cyclic GMP 3-nucleotidohydrolase | 2,3-Cyclic GMP + H2O => 3-GMP + H+ | cytoplasm | 3.1.4.16 | Klebsiella_michiganensis_MGH87__.RAST.CDS.4639 | -
Adenylate Kinase | AMP + ATP <=> 2 ADP | cytoplasm | 2.7.4.3 | Klebsiella_michiganensis_MGH87__.RAST.CDS.302 | -
Adenylate Cyclase | ATP => 3,5-cyclic AMP(1-) + Diphosphate | cytoplasm | 4.6.1.1 | Klebsiella_michiganensis_MGH87__.RAST.CDS.4306 or Klebsiella_michiganensis_MGH87__.RAST.CDS.3287 or Klebsiella_michiganensis_MGH87__.RAST.CDS.4306 or Klebsiella_michiganensis_MGH87__.RAST.CDS.3287 | -
ADPribose Diphosphatase | ADPribose + H2O => AMP + 2 H+ + alpha-D-Ribose 5-phosphate | cytoplasm | 3.6.1.13 | Klebsiella_michiganensis_MGH87__.RAST.CDS.4201 or Klebsiella_michiganensis_MGH87__.RAST.CDS.3272 | -
AMP nucleosidase | AMP + H2O => Adenine + alpha-D-Ribose 5-phosphate | cytoplasm | 3.2.2.4 | Klebsiella_michiganensis_MGH87__.RAST.CDS.5351 | -
adenine deaminase | Adenine + H2O + H+ => Hypoxanthine + Ammonium | cytoplasm | 3.5.4.2 | Klebsiella_michiganensis_MGH87__.RAST.CDS.5537 | -
hypoxanthine dehydrogenase | H2O + Hypoxanthine + NAD+ => H+ + NADH + Xanthine | cytoplasm | 1.17.1.4 | Klebsiella_michiganensis_MGH87__.RAST.CDS.2532 or Klebsiella_michiganensis_MGH87__.RAST.CDS.2531 | -
Purine-Nucleoside Phosphorylase (Xanthosine) | phosphate + xanthosine <=> alpha-D-Ribose 1-phosphate + Xanthine | cytoplasm | 2.4.2.-, 2.4.2.1 | Klebsiella_michiganensis_MGH87__.RAST.CDS.4882 or Klebsiella_michiganensis_MGH87__.RAST.CDS.1309 or Klebsiella_michiganensis_MGH87__.RAST.CDS.5857 | -
Purine-Nucleoside Phosphorylase (Adenosine) | Adenosine + phosphate <=> Adenine + alpha-D-Ribose 1-phosphate | cytoplasm | 2.4.2.1 | Klebsiella_michiganensis_MGH87__.RAST.CDS.4882 or Klebsiella_michiganensis_MGH87__.RAST.CDS.1309 or Klebsiella_michiganensis_MGH87__.RAST.CDS.5857 | -
Ap4A hydrolase | P(1),P(4)-bis(5-adenosyl) tetraphosphate(4-) + H2O => 2 ADP + 2 H+ | cytoplasm | 3.6.1.41 | Klebsiella_michiganensis_MGH87__.RAST.CDS.4960 | -
3, 5-Bisphosphate Nucleotidase | H2O + adenosine 3,5-bismonophosphate(4-) => AMP + phosphate | cytoplasm | 3.1.3.7, 3.1.3.97 | Klebsiella_michiganensis_MGH87__.RAST.CDS.4641 | -
ATPcytidine 5-Phosphotransferase | ATP + Cytidine => ADP + CMP + H+ | cytoplasm | 2.7.1.213, 2.7.1.48 | Klebsiella_michiganensis_MGH87__.RAST.CDS.5473 | -
cytidine kinase (GTP) | Cytidine + GTP => CMP + GDP + H+ | cytoplasm | 2.7.1.213, 2.7.1.48 | Klebsiella_michiganensis_MGH87__.RAST.CDS.5473 | -
Cytidylate Kinase (CMP) | ATP + CMP <=> ADP + CDP | cytoplasm | 2.7.4.14, 2.7.4.25 | Klebsiella_michiganensis_MGH87__.RAST.CDS.918 | -
Nucleoside-Diphosphate Kinase (ATP:CDP) | ATP + CDP <=> ADP + CTP | cytoplasm | 2.7.4.6 | Klebsiella_michiganensis_MGH87__.RAST.CDS.5983 | -
dCTP deaminase | CTP + H2O + H+ => Ammonium + UTP | cytoplasm | 3.5.4.13 | Klebsiella_michiganensis_MGH87__.RAST.CDS.5472 | -
CTP Synthase (NH3) | ATP + Ammonium + UTP => ADP + CTP + 2 H+ + phosphate | cytoplasm | 6.3.4.2 | Klebsiella_michiganensis_MGH87__.RAST.CDS.1005 or Klebsiella_michiganensis_MGH87__.RAST.CDS.2798 or Klebsiella_michiganensis_MGH87__.RAST.CDS.1310 | -
ribonucleoside-triphosphate reductase (CTP) | CTP + Reduced thioredoxin => dCTP + H2O + Oxidized thioredoxin | cytoplasm | 1.17.4.2 | Klebsiella_michiganensis_MGH87__.RAST.CDS.4678 | -
dCTP deaminase | dCTP + H2O + H+ => dUTP + Ammonium | cytoplasm | 3.5.4.13 | Klebsiella_michiganensis_MGH87__.RAST.CDS.5472 | -
Nucleoside-Diphosphate Kinase (ATP:dUDP) | ATP + dUDP <=> ADP + dUTP | cytoplasm | 2.7.4.6 | Klebsiella_michiganensis_MGH87__.RAST.CDS.5983 | -
Nucleoside-Diphosphate Kinase (ATP:dCDP) | ATP + dCDP <=> ADP + dCTP | cytoplasm | 2.7.4.6 | Klebsiella_michiganensis_MGH87__.RAST.CDS.5983 | -
UTPcytidine 5-phosphotransferase | Cytidine + UTP => CMP + H+ + UDP | cytoplasm | 2.7.1.48 | Klebsiella_michiganensis_MGH87__.RAST.CDS.5473 | -
Nucleoside-Diphosphate Kinase (ATP:UDP) | ATP + UDP <=> ADP + UTP | cytoplasm | 2.7.4.6 | Klebsiella_michiganensis_MGH87__.RAST.CDS.5983 | -
ribonucleoside-triphosphate reductase (UTP) | Reduced thioredoxin + UTP => dUTP + H2O + Oxidized thioredoxin | cytoplasm | 1.17.4.2 | Klebsiella_michiganensis_MGH87__.RAST.CDS.4678 | -
Ribonucleoside-Diphosphate Reductase (CDP) | CDP + Reduced thioredoxin => dCDP + H2O + Oxidized thioredoxin | cytoplasm | 1.17.4.1 | Klebsiella_michiganensis_MGH87__.RAST.CDS.5667 or (Klebsiella_michiganensis_MGH87__.RAST.CDS.2652 and (Klebsiella_michiganensis_MGH87__.RAST.CDS.2653 or Klebsiella_michiganensis_MGH87__.RAST.CDS.2654) and Klebsiella_michiganensis_MGH87__.RAST.CDS.2655) or Klebsiella_michiganensis_MGH87__.RAST.CDS.5666 | -
Cytidylate Kinase (dCMP) | ATP + dCMP <=> ADP + dCDP | cytoplasm | 2.7.4.13, 2.7.4.14, 2.7.4.25 | Klebsiella_michiganensis_MGH87__.RAST.CDS.918 | -
Deoxyguanylate Kinase (dGMP:ATP) | ATP + dGMP <=> ADP + dGDP | cytoplasm | 2.7.4.12, 2.7.4.13, 2.7.4.8 | Klebsiella_michiganensis_MGH87__.RAST.CDS.3951 or Klebsiella_michiganensis_MGH87__.RAST.CDS.4513 | -
Nucleoside-Diphosphate Kinase (ATP:dGDP) | ATP + dGDP <=> ADP + dGTP | cytoplasm | 2.7.4.6 | Klebsiella_michiganensis_MGH87__.RAST.CDS.5983 | -
Nucleoside triphosphate tripolyhydrolase | dGTP + H2O => Deoxyguanosine + triphosphate(5-) | cytoplasm | 3.1.5.1 | Klebsiella_michiganensis_MGH87__.RAST.CDS.5101 | -
adenylate kinase (Inorganic triphosphate) | AMP + triphosphate(5-) <=> ADP + Diphosphate | cytoplasm | 2.7.4.3 | Klebsiella_michiganensis_MGH87__.RAST.CDS.302 | -
Deoxyuridine Kinase (ATP:Deoxyuridine) | ATP + Deoxyuridine => ADP + dUMP + H+ | cytoplasm | 2.7.1.145, 2.7.1.21 | Klebsiella_michiganensis_MGH87__.RAST.CDS.2470 | -
Thymidylate Synthase | dUMP + 5,10-Methylenetetrahydrofolate => 7,8-Dihydrofolate + dTMP | cytoplasm | 2.1.1.45 | Klebsiella_michiganensis_MGH87__.RAST.CDS.2894 | -
DTMP Kinase | ATP + dTMP => ADP + dTDP | cytoplasm | 2.7.4.12, 2.7.4.13, 2.7.4.9 | Klebsiella_michiganensis_MGH87__.RAST.CDS.1193 | -
Nucleoside-Diphosphate Kinase (ATP:dTDP) | ATP + dTDP <=> ADP + dTTP | cytoplasm | 2.7.4.6 | Klebsiella_michiganensis_MGH87__.RAST.CDS.5983 | -
Deoxyuridine Phosphorylase | Deoxyuridine + phosphate <=> 2-Deoxy-D-ribose 1-phosphate + uracil | cytoplasm | 2.4.2.1, 2.4.2.2, 2.4.2.3, 2.4.2.4 | Klebsiella_michiganensis_MGH87__.RAST.CDS.4882 or Klebsiella_michiganensis_MGH87__.RAST.CDS.1309 | -
guanosine-5-triphosphate,3-diphosphate diphosphatase | Guanosine 3-diphosphate 5-triphosphate + H2O => H+ + phosphate + Guanosine 3,5-bis(diphosphate) | cytoplasm | 3.6.1.40 | Klebsiella_michiganensis_MGH87__.RAST.CDS.4285 | -
guanosine-3,5-bis(diphosphate) 3-diphosphatase | H2O + Guanosine 3,5-bis(diphosphate) => GDP + Diphosphate | cytoplasm | 3.1.7.2 | Klebsiella_michiganensis_MGH87__.RAST.CDS.3953 | -
Inosine hydrolase | H2O + Inosine => Hypoxanthine + D-ribose | cytoplasm | 3.2.2.8 | Klebsiella_michiganensis_MGH87__.RAST.CDS.4930 or Klebsiella_michiganensis_MGH87__.RAST.CDS.1709 | -
Nucleoside-Diphosphate Kinase (ATP:GDP) | ATP + GDP <=> ADP + GTP | cytoplasm | 2.7.4.6 | Klebsiella_michiganensis_MGH87__.RAST.CDS.5983 | -
5-Nucleotidase (dAMP) | dAMP(2-) + H2O => 2-deoxyadenosine + phosphate | cytoplasm | 3.1.3.5, 3.1.3.89 | Klebsiella_michiganensis_MGH87__.RAST.CDS.307 | -
Deoxyadenosine Deaminase | 2-deoxyadenosine + H2O + H+ => Deoxyinosine + Ammonium | cytoplasm | 3.5.4.4 | Klebsiella_michiganensis_MGH87__.RAST.CDS.2232 | -
5-Nucleotidase (AMP) | AMP + H2O => Adenosine + phosphate | cytoplasm | 3.1.3.5 | Klebsiella_michiganensis_MGH87__.RAST.CDS.307 | -
5-Nucleotidase (dGMP) | dGMP + H2O => Deoxyguanosine + phosphate | cytoplasm | 3.1.3.5, 3.1.3.89 | Klebsiella_michiganensis_MGH87__.RAST.CDS.307 | -
Ribonucleoside-Diphosphate Reductase (ADP) | ADP + Reduced thioredoxin => dADP + H2O + Oxidized thioredoxin | cytoplasm | 1.17.4.1 | Klebsiella_michiganensis_MGH87__.RAST.CDS.5667 or (Klebsiella_michiganensis_MGH87__.RAST.CDS.2652 and (Klebsiella_michiganensis_MGH87__.RAST.CDS.2654 or Klebsiella_michiganensis_MGH87__.RAST.CDS.2653) and Klebsiella_michiganensis_MGH87__.RAST.CDS.2655) or Klebsiella_michiganensis_MGH87__.RAST.CDS.5666 | -
guanylate kinase (GMPdATP) | dATP + GMP <=> dADP + GDP | cytoplasm | 2.7.4.8 | Klebsiella_michiganensis_MGH87__.RAST.CDS.4513 or Klebsiella_michiganensis_MGH87__.RAST.CDS.3951 | -
Nucleoside-Diphosphate Kinase (ATP:dADP) | ATP + dADP <=> ADP + dATP | cytoplasm | 2.7.4.6 | Klebsiella_michiganensis_MGH87__.RAST.CDS.5983 | -
ATP:AMP Phosphotransferase Ec:2.7.4.11 | ATP + dAMP(2-) <=> ADP + dADP | cytoplasm | 2.7.4.11 | Klebsiella_michiganensis_MGH87__.RAST.CDS.302 | -
Ribonucleoside-Diphosphate Reductase (GDP) | GDP + Reduced thioredoxin => dGDP + H2O + Oxidized thioredoxin | cytoplasm | 1.17.4.1 | Klebsiella_michiganensis_MGH87__.RAST.CDS.5667 or (Klebsiella_michiganensis_MGH87__.RAST.CDS.2655 and (Klebsiella_michiganensis_MGH87__.RAST.CDS.2653 or Klebsiella_michiganensis_MGH87__.RAST.CDS.2654) and Klebsiella_michiganensis_MGH87__.RAST.CDS.2652) or Klebsiella_michiganensis_MGH87__.RAST.CDS.5666 | -
Ribonucleoside-Diphosphate Reductase (UDP) | Reduced thioredoxin + UDP => dUDP + H2O + Oxidized thioredoxin | cytoplasm | 1.17.4.1 | Klebsiella_michiganensis_MGH87__.RAST.CDS.5667 or (Klebsiella_michiganensis_MGH87__.RAST.CDS.2655 and (Klebsiella_michiganensis_MGH87__.RAST.CDS.2654 or Klebsiella_michiganensis_MGH87__.RAST.CDS.2653) and Klebsiella_michiganensis_MGH87__.RAST.CDS.2652) or Klebsiella_michiganensis_MGH87__.RAST.CDS.5666 | -
ribonucleoside-triphosphate reductase (ATP) | ATP + Reduced thioredoxin => dATP + H2O + Oxidized thioredoxin | cytoplasm | 1.17.4.2 | Klebsiella_michiganensis_MGH87__.RAST.CDS.4678 | -
ribonucleoside-triphosphate reductase (GTP) | GTP + Reduced thioredoxin => dGTP + H2O + Oxidized thioredoxin | cytoplasm | 1.17.4.2 | Klebsiella_michiganensis_MGH87__.RAST.CDS.4678 | -
Sulfate Adenylyltransferase | ATP + H+ + sulfate => 5-adenylyl sulfate(2-) + Diphosphate | cytoplasm | 2.7.7.4 | Klebsiella_michiganensis_MGH87__.RAST.CDS.2785 or Klebsiella_michiganensis_MGH87__.RAST.CDS.2784 | -
Adenylyl-Sulfate Kinase | 5-adenylyl sulfate(2-) + ATP => ADP + H+ + Phosphoadenosine phosphosulfate | cytoplasm | 2.7.1.25 | Klebsiella_michiganensis_MGH87__.RAST.CDS.2783 | -
Thymidine Kinase (ATP:Thymidine) | ATP + Thymidine => ADP + dTMP + H+ | cytoplasm | 2.7.1.145, 2.7.1.21 | Klebsiella_michiganensis_MGH87__.RAST.CDS.2470 | -
Adenylosuccinate Synthase | L-aspartate + GTP + IMP => N6-(1,2-Dicarboxyethyl)-AMP + GDP + 2 H+ + phosphate | cytoplasm | 6.3.4.4 | Klebsiella_michiganensis_MGH87__.RAST.CDS.4606 | -
ITPcytidine 5-phosphotransferase | Cytidine + ITP(3-) => CMP + H+ + IDP(3-) | cytoplasm | 2.7.4.14 | Klebsiella_michiganensis_MGH87__.RAST.CDS.918 | -
Nucleoside-Diphosphate Kinase (ATP:IDP) | ATP + IDP(3-) <=> ADP + ITP(3-) | cytoplasm | 2.7.4.6 | Klebsiella_michiganensis_MGH87__.RAST.CDS.5983 | -
Guanylate Kinase (GMP:ATP) | ATP + GMP <=> ADP + GDP | cytoplasm | 2.7.4.8 | Klebsiella_michiganensis_MGH87__.RAST.CDS.4513 or Klebsiella_michiganensis_MGH87__.RAST.CDS.3951 | -
GMP Reductase | GMP + 2 H+ + NADPH => IMP + NADP+ + Ammonium | cytoplasm | 1.7.1.7 | Klebsiella_michiganensis_MGH87__.RAST.CDS.5026 | -
IMP Dehydrogenase | H2O + IMP + NAD+ => H+ + NADH + Xanthosine 5-phosphate | cytoplasm | 1.1.1.205 | Klebsiella_michiganensis_MGH87__.RAST.CDS.5946 | -
GMP Synthase | ATP + L-glutamine + H2O + Xanthosine 5-phosphate => AMP + L-glutamate + GMP + 2 H+ + Diphosphate | cytoplasm | 6.3.5.2 | Klebsiella_michiganensis_MGH87__.RAST.CDS.5945 | -
5-Nucleotidase (GMP) | GMP + H2O => Guanosine + phosphate | cytoplasm | 3.1.3.5 | Klebsiella_michiganensis_MGH87__.RAST.CDS.307 | -
Guanosine ribohydrolase | Guanosine + H2O => Guanine + D-ribose | cytoplasm | 3.2.2.1 | Klebsiella_michiganensis_MGH87__.RAST.CDS.1709 or Klebsiella_michiganensis_MGH87__.RAST.CDS.4930 | -
guanosine kinase | ATP + Guanosine => ADP + GMP + H+ | cytoplasm | 2.7.1.73 | Klebsiella_michiganensis_MGH87__.RAST.CDS.304 | -
5-Nucleotidase (XMP) | H2O + Xanthosine 5-phosphate => phosphate + xanthosine | cytoplasm | 3.1.3.5 | Klebsiella_michiganensis_MGH87__.RAST.CDS.307 | -
Xanthosine hydrolase | H2O + xanthosine => D-ribose + Xanthine | cytoplasm | 3.2.2.8 | Klebsiella_michiganensis_MGH87__.RAST.CDS.1709 or Klebsiella_michiganensis_MGH87__.RAST.CDS.4930 | -

Subsystem: Nucleotide interconversion